Folate biosynthesis - Desulfovibrio sp. G11
KEGG pathway def00790
Organism: Desulfovibrio sp. G11 (Prokaryotes > Bacteria > Thermodesulfobacteriota > Desulfovibrio)
Derived from the reference map by orthology, which does not show that the pathway is active here.
Class: Metabolism > Metabolism of cofactors and vitamins

PreQ1 biosynthesis, GTP => 7-Aminomethyl-7-deazaguanine (module M00988, partly present)
1. GTP => Formamidopyrimidine nucleoside triphosphate. GTP + H2O <=> Formamidopyrimidine nucleoside triphosphate (R00428, EC 3.5.4.16). Catalysed by GTP cyclohydrolase IB: CNY67_03625.
2. Formamidopyrimidine nucleoside triphosphate => 2,5-Diaminopyrimidine nucleoside triphosphate. Formamidopyrimidine nucleoside triphosphate + H2O <=> 2,5-Diaminopyrimidine nucleoside triphosphate + Formate (R05046, EC 3.5.4.16). Catalysed by GTP cyclohydrolase IB: CNY67_03625.
3. 2,5-Diaminopyrimidine nucleoside triphosphate <=> 2,5-Diamino-6-(5'-triphosphoryl-3',4'-trihydroxy-2'-oxopentyl)-amino-4-oxopyrimidine (R05048, EC 3.5.4.16). Catalysed by GTP cyclohydrolase IB: CNY67_03625.
4. 2,5-Diamino-6-(5'-triphosphoryl-3',4'-trihydroxy-2'-oxopentyl)-amino-4-oxopyrimidine => 7,8-Dihydroneopterin 3'-triphosphate. 7,8-Dihydroneopterin 3'-triphosphate + H2O <=> 2,5-Diamino-6-(5'-triphosphoryl-3',4'-trihydroxy-2'-oxopentyl)-amino-4-oxopyrimidine (R04639, EC 3.5.4.16). Catalysed by GTP cyclohydrolase IB: CNY67_03625.
5. 7,8-Dihydroneopterin 3'-triphosphate => 6-Carboxy-5,6,7,8-tetrahydropterin. 7,8-Dihydroneopterin 3'-triphosphate + H2O <=> 6-Carboxy-5,6,7,8-tetrahydropterin + Acetaldehyde + Triphosphate (R09959, EC 4.1.2.50). Catalysed by 6-pyruvoyltetrahydropterin/6-carboxytetrahydropterin synthase: queD (CNY67_09445).
6. 6-Carboxy-5,6,7,8-tetrahydropterin => 7-Carboxy-7-carbaguanine. Reaction R10002. No gene is listed for this step.
7. 7-Carboxy-7-carbaguanine => 7-Cyano-7-carbaguanine. 2 ATP + Ammonia + 7-Carboxy-7-carbaguanine <=> 2 AMP + 2 Diphosphate + 7-Cyano-7-carbaguanine (R09978, EC 6.3.4.20). Catalysed by 7-cyano-7-deazaguanine synthase: queC (CNY67_06560).
8. 7-Cyano-7-carbaguanine => 7-Aminomethyl-7-carbaguanine. 7-Aminomethyl-7-carbaguanine + 2 NADP+ <=> 7-Cyano-7-carbaguanine + 2 NADPH + 2 H+ (R07605, EC 1.7.1.13). Catalysed by 7-cyano-7-deazaguanine reductase: CNY67_10985.

Molybdenum cofactor biosynthesis, GTP => molybdenum cofactor (module M00880, partly present)
1. GTP => (8S)-3',8-Cyclo-7,8-dihydroguanosine 5'-triphosphate. GTP + S-Adenosyl-L-methionine + Reduced acceptor <=> (8S)-3',8-Cyclo-7,8-dihydroguanosine 5'-triphosphate + 5'-Deoxyadenosine + L-Methionine + Acceptor (R09394, EC 4.1.99.22). Catalysed by GTP 3',8-cyclase: moaA (CNY67_07365).
2. (8S)-3',8-Cyclo-7,8-dihydroguanosine 5'-triphosphate => Precursor Z. (8S)-3',8-Cyclo-7,8-dihydroguanosine 5'-triphosphate + H2O <=> Precursor Z + Diphosphate (R11372, EC 4.6.1.17). Catalysed by cyclic pyranopterin monophosphate synthase: moaC (CNY67_11885).
3. Precursor Z => Molybdopterin. Reaction R09395. No gene is listed for this step.
4. Molybdopterin => Adenylated molybdopterin. ATP + Molybdopterin <=> Diphosphate + Adenylated molybdopterin (R09726, EC 2.7.7.75). Catalysed by molybdopterin adenylyltransferase: CNY67_10990.
5. Adenylated molybdopterin => Molybdoenzyme molybdenum cofactor. Adenylated molybdopterin + Molybdate <=> Molybdoenzyme molybdenum cofactor + AMP + H2O (R09735, EC 2.10.1.1). Catalysed by molybdopterin molybdotransferase: CNY67_01860, CNY67_03590, CNY67_03595, CNY67_10085.

Further reactions
* 6-(Hydroxymethyl)-7,8-dihydropterin => 6-Hydroxymethyl-7,8-dihydropterin diphosphate. ATP + 6-(Hydroxymethyl)-7,8-dihydropterin <=> AMP + 6-Hydroxymethyl-7,8-dihydropterin diphosphate (R03503, EC 2.7.6.3). Catalysed by 2-amino-4-hydroxy-6-hydroxymethyldihydropteridine diphosphokinase: folK (CNY67_07930).
* 6-(Hydroxymethyl)-7,8-dihydropterin => Dihydropteroate. 6-(Hydroxymethyl)-7,8-dihydropterin + 4-Aminobenzoate <=> Dihydropteroate + H2O (R03066, EC 2.5.1.15). Catalysed by dihydropteroate synthase: folP (CNY67_04160).
* 6-Hydroxymethyl-7,8-dihydropterin diphosphate => Dihydropteroate. 6-Hydroxymethyl-7,8-dihydropterin diphosphate + 4-Aminobenzoate <=> Diphosphate + Dihydropteroate (R03067, EC 2.5.1.15). Catalysed by dihydropteroate synthase: folP.
* Dihydropteroate => Dihydrofolate. ATP + Dihydropteroate + L-Glutamate <=> ADP + Orthophosphate + Dihydrofolate (R02237, EC 6.3.2.12, 6.3.2.17). Catalysed by dihydrofolate synthase / folylpolyglutamate synthase: CNY67_03760.
* GTP => 2,5-Diamino-6-(5-phospho-D-ribosylamino)pyrimidin-4(3H)-one. GTP + 4 H2O <=> Formate + 2,5-Diamino-6-(5-phospho-D-ribosylamino)pyrimidin-4(3H)-one + 2 Orthophosphate (R00425, EC 3.5.4.25). Catalysed by 3,4-dihydroxy 2-butanone 4-phosphate synthase / GTP cyclohydrolase II: CNY67_01405.
* 7,8-Dihydroneopterin 3'-triphosphate => 6-Pyruvoyltetrahydropterin. 7,8-Dihydroneopterin 3'-triphosphate <=> 6-Pyruvoyltetrahydropterin + Triphosphate (R04286, EC 4.2.3.12). Catalysed by 6-pyruvoyltetrahydropterin/6-carboxytetrahydropterin synthase: queD.
* 4-(beta-D-Ribofuranosyl)aniline 5'-phosphate + 6-Hydroxymethyl-7,8-dihydropterin diphosphate => N-[(7,8-Dihydropterin-6-yl)methyl]-4-(beta-D-ribofuranosyl)aniline 5'-phosphate. 6-Hydroxymethyl-7,8-dihydropterin diphosphate + 4-(beta-D-Ribofuranosyl)aniline 5'-phosphate <=> N-[(7,8-Dihydropterin-6-yl)methyl]-4-(beta-D-ribofuranosyl)aniline 5'-phosphate + Diphosphate (R10339, EC 2.5.1.105). Catalysed by 7,8-dihydropterin-6-yl-methyl-4-(beta-D-ribofuranosyl)aminobenzene 5'-phosphate synthase: CNY67_03860.
* Tetrahydrofolate <=> THF-L-glutamate. ATP + Tetrahydrofolate + L-Glutamate <=> ADP + Orthophosphate + THF-L-glutamate (R00942, EC 6.3.2.17). Catalysed by dihydrofolate synthase / folylpolyglutamate synthase: CNY67_03760.
* Molybdoenzyme molybdenum cofactor => Guanylyl molybdenum cofactor. Molybdoenzyme molybdenum cofactor + GTP <=> Guanylyl molybdenum cofactor + Diphosphate (R11581, EC 2.7.7.77). Catalysed by molybdenum cofactor guanylyltransferase: CNY67_11555.
* THF-polyglutamate <=> THF-polyglutamate. ATP + THF-polyglutamate(n) + L-Glutamate <=> ADP + Orthophosphate + THF-polyglutamate(n+1) (R04241, EC 6.3.2.17). Catalysed by dihydrofolate synthase / folylpolyglutamate synthase: CNY67_03760.
